# Medtr2g043050 targets (part 2 of 2)

Organism: Medicago truncatula
Source: PlantRegMap
Method: promoter scan with the factor's binding motif, no further support

Genes with the motif in their promoter, continued:
Medtr4g093070, Medtr4g093240, Medtr4g093740, Medtr4g094010, Medtr4g094218, Medtr4g094252, Medtr4g094322, Medtr4g094370, Medtr4g094465, Medtr4g094512, Medtr4g094538, Medtr4g094540, Medtr4g094562, Medtr4g094602, Medtr4g094615, Medtr4g094755, Medtr4g095065, Medtr4g095280, Medtr4g096810, Medtr4g097170, Medtr4g097410, Medtr4g097730, Medtr4g098830, Medtr4g098900, Medtr4g098950,
Medtr4g099030, Medtr4g099270, Medtr4g100550, Medtr4g100870, Medtr4g101870, Medtr4g101920, Medtr4g103865, Medtr4g103900, Medtr4g103910, Medtr4g104840, Medtr4g105210, Medtr4g106480, Medtr4g106750, Medtr4g106950, Medtr4g106960, Medtr4g107090, Medtr4g107900, Medtr4g108040, Medtr4g108080, Medtr4g108350, Medtr4g109170, Medtr4g109360, Medtr4g109560, Medtr4g110030, Medtr4g112310,
Medtr4g112620, Medtr4g112810, Medtr4g113630, Medtr4g113640, Medtr4g113730, Medtr4g114720, Medtr4g114870, Medtr4g115050, Medtr4g116273, Medtr4g116320, Medtr4g116990, Medtr4g117000, Medtr4g117030, Medtr4g117610, Medtr4g117620, Medtr4g117850, Medtr4g118440, Medtr4g118630, Medtr4g119010, Medtr4g119060, Medtr4g119100, Medtr4g119160, Medtr4g119460, Medtr4g120200, Medtr4g120220,
Medtr4g120810, Medtr4g120990, Medtr4g121060, Medtr4g121540, Medtr4g121960, Medtr4g122150, Medtr4g122260, Medtr4g122650, Medtr4g122690, Medtr4g123553, Medtr4g123587, Medtr4g123670, Medtr4g123700, Medtr4g123950, Medtr4g123955, Medtr4g124420, Medtr4g124450, Medtr4g125080, Medtr4g125320, Medtr4g125470, Medtr4g125570, Medtr4g126140, Medtr4g127430, Medtr4g127610, Medtr4g127780,
Medtr4g128005, Medtr4g128020, Medtr4g128327, Medtr4g128490, Medtr4g128540, Medtr4g128590, Medtr4g128690, Medtr4g129710, Medtr4g130190, Medtr4g130280, Medtr4g130620, Medtr4g130630, Medtr4g130640, Medtr4g130650, Medtr4g130660, Medtr4g130730, Medtr4g130870, Medtr4g130917, Medtr4g131220, Medtr4g131540, Medtr4g131830, Medtr4g131890, Medtr4g132110, Medtr4g132140, Medtr4g132160,
Medtr4g132185, Medtr4g132340, Medtr4g132367, Medtr4g133385, Medtr4g133515, Medtr4g133550, Medtr4g133870, Medtr4g134160, Medtr4g134260, Medtr4g134490, Medtr4g134590, Medtr4g134730, Medtr4g134790, Medtr4g415340, Medtr4g459350, Medtr4g461090, Medtr4g478260, Medtr4g485560, Medtr4g485640, Medtr5g004910, Medtr5g005450, Medtr5g006510, Medtr5g006795, Medtr5g006900, Medtr5g006975,
Medtr5g007090, Medtr5g007240, Medtr5g007330, Medtr5g007400, Medtr5g007570, Medtr5g007610, Medtr5g008440, Medtr5g008450, Medtr5g009570, Medtr5g009590, Medtr5g010130, Medtr5g010330, Medtr5g010440, Medtr5g010470, Medtr5g010630, Medtr5g010830, Medtr5g011660, Medtr5g012040, Medtr5g012870, Medtr5g013040, Medtr5g013050, Medtr5g013150, Medtr5g013570, Medtr5g013650, Medtr5g013660,
Medtr5g014000, Medtr5g014080, Medtr5g014420, Medtr5g014700, Medtr5g014900, Medtr5g014960, Medtr5g015150, Medtr5g015500, Medtr5g015510, Medtr5g015600, Medtr5g015780, Medtr5g016450, Medtr5g016820, Medtr5g017140, Medtr5g017490, Medtr5g017515, Medtr5g017970, Medtr5g018400, Medtr5g019860, Medtr5g019900, Medtr5g020170, Medtr5g020680, Medtr5g021170, Medtr5g021320, Medtr5g021680,
Medtr5g021730, Medtr5g022220, Medtr5g022460, Medtr5g022650, Medtr5g022870, Medtr5g022990, Medtr5g023150, Medtr5g023480, Medtr5g023580, Medtr5g024090, Medtr5g024210, Medtr5g024320, Medtr5g025290, Medtr5g025390, Medtr5g025470, Medtr5g025480, Medtr5g026540, Medtr5g026730, Medtr5g027050, Medtr5g029090, Medtr5g030070, Medtr5g030490, Medtr5g030750, Medtr5g031290, Medtr5g031560,
Medtr5g032340, Medtr5g032360, Medtr5g032880, Medtr5g032950, Medtr5g033390, Medtr5g033850, Medtr5g034100, Medtr5g034125, Medtr5g034210, Medtr5g034530, Medtr5g035060, Medtr5g035370, Medtr5g035670, Medtr5g036050, Medtr5g036260, Medtr5g036420, Medtr5g036520, Medtr5g036550, Medtr5g037070, Medtr5g037180, Medtr5g037310, Medtr5g038110, Medtr5g038580, Medtr5g038590, Medtr5g039650,
Medtr5g039660, Medtr5g039900, Medtr5g040170, Medtr5g040640, Medtr5g040870, Medtr5g040920, Medtr5g041090, Medtr5g041220, Medtr5g041580, Medtr5g041970, Medtr5g042010, Medtr5g042270, Medtr5g042545, Medtr5g042980, Medtr5g043750, Medtr5g045200, Medtr5g045350, Medtr5g045510, Medtr5g045590, Medtr5g045630, Medtr5g046650, Medtr5g048350, Medtr5g049650, Medtr5g049660, Medtr5g049780,
Medtr5g049850, Medtr5g053650, Medtr5g053950, Medtr5g054110, Medtr5g054730, Medtr5g054790, Medtr5g055825, Medtr5g056480, Medtr5g056550, Medtr5g056640, Medtr5g056670, Medtr5g056720, Medtr5g058150, Medtr5g058270, Medtr5g059190, Medtr5g059260, Medtr5g059390, Medtr5g059810, Medtr5g060420, Medtr5g061220, Medtr5g063650, Medtr5g063750, Medtr5g064035, Medtr5g064160, Medtr5g064550,
Medtr5g064740, Medtr5g064840, Medtr5g065315, Medtr5g065400, Medtr5g065843, Medtr5g066290, Medtr5g067740, Medtr5g069360, Medtr5g069430, Medtr5g069850, Medtr5g069870, Medtr5g071380, Medtr5g071670, Medtr5g072600, Medtr5g072735, Medtr5g073165, Medtr5g073620, Medtr5g074640, Medtr5g074690, Medtr5g075980, Medtr5g076630, Medtr5g076680, Medtr5g076740, Medtr5g076990, Medtr5g077170,
Medtr5g077270, Medtr5g077490, Medtr5g077540, Medtr5g077960, Medtr5g078320, Medtr5g078400, Medtr5g078670, Medtr5g078835, Medtr5g078985, Medtr5g079130, Medtr5g079220, Medtr5g079230, Medtr5g080545, Medtr5g080710, Medtr5g080950, Medtr5g081850, Medtr5g081880, Medtr5g081960, Medtr5g082160, Medtr5g082360, Medtr5g082830, Medtr5g083010, Medtr5g083050, Medtr5g083130, Medtr5g083150,
Medtr5g083250, Medtr5g083830, Medtr5g084070, Medtr5g084370, Medtr5g084650, Medtr5g084690, Medtr5g085070, Medtr5g085100, Medtr5g085370, Medtr5g086300, Medtr5g086590, Medtr5g087290, Medtr5g087390, Medtr5g087810, Medtr5g087820, Medtr5g088310, Medtr5g088570, Medtr5g088640, Medtr5g089190, Medtr5g090340, Medtr5g090345, Medtr5g091240, Medtr5g091520, Medtr5g091570, Medtr5g091880,
Medtr5g092010, Medtr5g092060, Medtr5g092860, Medtr5g092960, Medtr5g093180, Medtr5g093660, Medtr5g093860, Medtr5g094310, Medtr5g094520, Medtr5g094920, Medtr5g095195, Medtr5g095370, Medtr5g095580, Medtr5g095740, Medtr5g095835, Medtr5g095900, Medtr5g096070, Medtr5g096130, Medtr5g096650, Medtr5g096660, Medtr5g096710, Medtr5g097370, Medtr5g097610, Medtr5g097710, Medtr5g097870,
Medtr5g097890, Medtr5g098160, Medtr5g098330, Medtr5g099230, Medtr5g099240, Medtr5g099250, Medtr5g099380, Medtr5g430490, Medtr5g430510, Medtr5g464420, Medtr6g003970, Medtr6g003980, Medtr6g004230, Medtr6g004370, Medtr6g004450, Medtr6g005150, Medtr6g005470, Medtr6g005680, Medtr6g006930, Medtr6g007607, Medtr6g007630, Medtr6g007710, Medtr6g007970, Medtr6g008660, Medtr6g011320,
Medtr6g011510, Medtr6g011790, Medtr6g011820, Medtr6g012360, Medtr6g012460, Medtr6g013230, Medtr6g013640, Medtr6g014980, Medtr6g015410, Medtr6g015745, Medtr6g015890, Medtr6g016310, Medtr6g016445, Medtr6g016725, Medtr6g016765, Medtr6g016930, Medtr6g017200, Medtr6g018315, Medtr6g018600, Medtr6g018680, Medtr6g018930, Medtr6g021970, Medtr6g022020, Medtr6g022300, Medtr6g022390,
Medtr6g022820, Medtr6g023210, Medtr6g024090, Medtr6g024095, Medtr6g025090, Medtr6g025560, Medtr6g025770, Medtr6g026730, Medtr6g026970, Medtr6g027480, Medtr6g027660, Medtr6g033810, Medtr6g033855, Medtr6g033890, Medtr6g034220, Medtr6g034550, Medtr6g034705, Medtr6g034845, Medtr6g034970, Medtr6g035295, Medtr6g036530, Medtr6g037080, Medtr6g037090, Medtr6g037260, Medtr6g037390,
Medtr6g039210, Medtr6g041950, Medtr6g042350, Medtr6g042480, Medtr6g042880, Medtr6g043210, Medtr6g043740, Medtr6g044390, Medtr6g045050, Medtr6g045353, Medtr6g045357, Medtr6g045587, Medtr6g045593, Medtr6g045603, Medtr6g045613, Medtr6g048120, Medtr6g048290, Medtr6g048860, Medtr6g049230, Medtr6g049240, Medtr6g051965, Medtr6g052880, Medtr6g052970, Medtr6g053110, Medtr6g053210,
Medtr6g053600, Medtr6g055270, Medtr6g056100, Medtr6g059320, Medtr6g059580, Medtr6g059590, Medtr6g060845, Medtr6g061230, Medtr6g065510, Medtr6g066010, Medtr6g066100, Medtr6g069140, Medtr6g069850, Medtr6g069860, Medtr6g073250, Medtr6g073650, Medtr6g074890, Medtr6g075290, Medtr6g076030, Medtr6g076200, Medtr6g076210, Medtr6g076220, Medtr6g077350, Medtr6g077800, Medtr6g079890,
Medtr6g080910, Medtr6g081840, Medtr6g082250, Medtr6g083080, Medtr6g083160, Medtr6g083180, Medtr6g083190, Medtr6g083230, Medtr6g083780, Medtr6g084580, Medtr6g085070, Medtr6g086320, Medtr6g086455, Medtr6g086495, Medtr6g086640, Medtr6g087290, Medtr6g087590, Medtr6g087880, Medtr6g088240, Medtr6g088675, Medtr6g088685, Medtr6g088865, Medtr6g090040, Medtr6g090270, Medtr6g090290,
Medtr6g090490, Medtr6g091990, Medtr6g445150, Medtr6g452950, Medtr6g452960, Medtr6g453290, Medtr6g461820, Medtr6g463870, Medtr6g465460, Medtr6g465470, Medtr6g465570, Medtr6g466030, Medtr6g466060, Medtr6g471100, Medtr6g472230, Medtr6g477770, Medtr6g478100, Medtr6g488290, Medtr7g004990, Medtr7g005290, Medtr7g005720, Medtr7g006340, Medtr7g006350, Medtr7g006400, Medtr7g007340,
Medtr7g007400, Medtr7g007830, Medtr7g009010, Medtr7g009060, Medtr7g009810, Medtr7g010120, Medtr7g010180, Medtr7g010610, Medtr7g010835, Medtr7g011500, Medtr7g011840, Medtr7g011910, Medtr7g011920, Medtr7g012400, Medtr7g012870, Medtr7g012950, Medtr7g013070, Medtr7g013890, Medtr7g014250, Medtr7g014540, Medtr7g015050, Medtr7g015060, Medtr7g015190, Medtr7g015760, Medtr7g016385,
Medtr7g016640, Medtr7g017160, Medtr7g017300, Medtr7g021040, Medtr7g021060, Medtr7g021620, Medtr7g021950, Medtr7g021960, Medtr7g021990, Medtr7g022000, Medtr7g022190, Medtr7g022670, Medtr7g022690, Medtr7g022760, Medtr7g022890, Medtr7g023290, Medtr7g023870, Medtr7g023910, Medtr7g024310, Medtr7g024430, Medtr7g024880, Medtr7g025080, Medtr7g025250, Medtr7g025600, Medtr7g025610,
Medtr7g026180, Medtr7g026400, Medtr7g026780, Medtr7g027075, Medtr7g027090, Medtr7g027100, Medtr7g028600, Medtr7g028855, Medtr7g029385, Medtr7g030040, Medtr7g031847, Medtr7g032460, Medtr7g032910, Medtr7g033060, Medtr7g033400, Medtr7g034265, Medtr7g034310, Medtr7g034615, Medtr7g035310, Medtr7g035370, Medtr7g038710, Medtr7g045010, Medtr7g045640, Medtr7g045910, Medtr7g047610,
Medtr7g050450, Medtr7g050480, Medtr7g050490, Medtr7g050990, Medtr7g052170, Medtr7g053070, Medtr7g053103, Medtr7g053290, Medtr7g055700, Medtr7g056020, Medtr7g056093, Medtr7g056097, Medtr7g056257, Medtr7g056277, Medtr7g056530, Medtr7g056587, Medtr7g056797, Medtr7g056820, Medtr7g056823, Medtr7g057230, Medtr7g057270, Medtr7g058670, Medtr7g059030, Medtr7g059150, Medtr7g059160,
Medtr7g059490, Medtr7g061010, Medtr7g061155, Medtr7g061830, Medtr7g061840, Medtr7g062230, Medtr7g062320, Medtr7g062580, Medtr7g063570, Medtr7g063960, Medtr7g064170, Medtr7g065860, Medtr7g066350, Medtr7g066400, Medtr7g066680, Medtr7g066730, Medtr7g066790, Medtr7g066810, Medtr7g067030, Medtr7g068530, Medtr7g068540, Medtr7g068780, Medtr7g069700, Medtr7g069850, Medtr7g070800,
Medtr7g070937, Medtr7g071037, Medtr7g071850, Medtr7g072770, Medtr7g073085, Medtr7g073230, Medtr7g074135, Medtr7g074520, Medtr7g074610, Medtr7g074810, Medtr7g075210, Medtr7g075545, Medtr7g076280, Medtr7g076590, Medtr7g076707, Medtr7g077660, Medtr7g077910, Medtr7g077930, Medtr7g077990, Medtr7g078150, Medtr7g078550, Medtr7g078710, Medtr7g078993, Medtr7g079290, Medtr7g079370,
Medtr7g079410, Medtr7g079520, Medtr7g080250, Medtr7g080740, Medtr7g081220, Medtr7g081595, Medtr7g081785, Medtr7g082140, Medtr7g082310, Medtr7g082670, Medtr7g083030, Medtr7g083570, Medtr7g083635, Medtr7g083750, Medtr7g083800, Medtr7g083920, Medtr7g083930, Medtr7g084230, Medtr7g084990, Medtr7g086070, Medtr7g086160, Medtr7g086830, Medtr7g087080, Medtr7g087180, Medtr7g087790,
Medtr7g087980, Medtr7g087990, Medtr7g088250, Medtr7g088500, Medtr7g088520, Medtr7g088850, Medtr7g089620, Medtr7g090230, Medtr7g090420, Medtr7g090430, Medtr7g090600, Medtr7g090840, Medtr7g090850, Medtr7g091480, Medtr7g092140, Medtr7g092710, Medtr7g093015, Medtr7g093060, Medtr7g093510, Medtr7g093800, Medtr7g093860, Medtr7g094190, Medtr7g094550, Medtr7g094790, Medtr7g094980,
Medtr7g095090, Medtr7g095490, Medtr7g095530, Medtr7g095830, Medtr7g096050, Medtr7g096920, Medtr7g098010, Medtr7g098170, Medtr7g098900, Medtr7g098930, Medtr7g099170, Medtr7g099810, Medtr7g099910, Medtr7g100300, Medtr7g100328, Medtr7g100420, Medtr7g100520, Medtr7g100560, Medtr7g100970, Medtr7g101170, Medtr7g101180, Medtr7g101760, Medtr7g102590, Medtr7g103050, Medtr7g104640,
Medtr7g105000, Medtr7g106150, Medtr7g106180, Medtr7g106390, Medtr7g107070, Medtr7g107200, Medtr7g107440, Medtr7g107450, Medtr7g108370, Medtr7g108540, Medtr7g108650, Medtr7g108675, Medtr7g108835, Medtr7g108840, Medtr7g108920, Medtr7g109950, Medtr7g110170, Medtr7g110660, Medtr7g111320, Medtr7g111610, Medtr7g111740, Medtr7g112070, Medtr7g112360, Medtr7g112530, Medtr7g112850,
Medtr7g112860, Medtr7g113100, Medtr7g113160, Medtr7g113340, Medtr7g113755, Medtr7g114090, Medtr7g114800, Medtr7g115180, Medtr7g115250, Medtr7g115340, Medtr7g115350, Medtr7g116180, Medtr7g116290, Medtr7g116360, Medtr7g116725, Medtr7g116870, Medtr7g117030, Medtr7g117095, Medtr7g117405, Medtr7g117590, Medtr7g405830, Medtr7g406950, Medtr7g407080, Medtr7g417710, Medtr7g417780,
Medtr7g427720, Medtr7g446320, Medtr7g451000, Medtr7g451650, Medtr7g490350, Medtr7g498290, Medtr7g498320, Medtr8g005820, Medtr8g006510, Medtr8g006560, Medtr8g006685, Medtr8g006725, Medtr8g007065, Medtr8g007135, Medtr8g009380, Medtr8g010150, Medtr8g010760, Medtr8g011110, Medtr8g011120, Medtr8g011380, Medtr8g011430, Medtr8g011520, Medtr8g011570, Medtr8g012665, Medtr8g012725,
Medtr8g013040, Medtr8g013650, Medtr8g014010, Medtr8g014230, Medtr8g014290, Medtr8g015060, Medtr8g015490, Medtr8g015770, Medtr8g016140, Medtr8g017030, Medtr8g017230, Medtr8g018830, Medtr8g019115, Medtr8g019330, Medtr8g020640, Medtr8g021060, Medtr8g022520, Medtr8g023270, Medtr8g023390, Medtr8g023540, Medtr8g023930, Medtr8g024520, Medtr8g027080, Medtr8g027450, Medtr8g027465,
Medtr8g027525, Medtr8g027540, Medtr8g027545, Medtr8g027710, Medtr8g027820, Medtr8g028060, Medtr8g028090, Medtr8g028315, Medtr8g028525, Medtr8g028545, Medtr8g028550, Medtr8g028555, Medtr8g028665, Medtr8g028745, Medtr8g028875, Medtr8g030490, Medtr8g030840, Medtr8g031250, Medtr8g031350, Medtr8g031440, Medtr8g031570, Medtr8g031580, Medtr8g031990, Medtr8g032540, Medtr8g033340,
Medtr8g035780, Medtr8g036030, Medtr8g037760, Medtr8g037770, Medtr8g037965, Medtr8g038090, Medtr8g038340, Medtr8g039110, Medtr8g039520, Medtr8g039870, Medtr8g039910, Medtr8g040070, Medtr8g040140, Medtr8g040420, Medtr8g040610, Medtr8g040680, Medtr8g040740, Medtr8g041440, Medtr8g041740, Medtr8g042060, Medtr8g042355, Medtr8g042440, Medtr8g042540, Medtr8g043690, Medtr8g044240,
Medtr8g046260, Medtr8g046460, Medtr8g054280, Medtr8g054320, Medtr8g057130, Medtr8g058310, Medtr8g058547, Medtr8g058553, Medtr8g058603, Medtr8g058620, Medtr8g059125, Medtr8g060830, Medtr8g062145, Medtr8g063050, Medtr8g063230, Medtr8g063290, Medtr8g064120, Medtr8g064130, Medtr8g064370, Medtr8g064830, Medtr8g066210, Medtr8g066245, Medtr8g066440, Medtr8g066550, Medtr8g066620,
Medtr8g066740, Medtr8g067115, Medtr8g067570, Medtr8g068000, Medtr8g068060, Medtr8g068265, Medtr8g068950, Medtr8g069253, Medtr8g069283, Medtr8g069515, Medtr8g069530, Medtr8g069570, Medtr8g069860, Medtr8g069865, Medtr8g069915, Medtr8g070020, Medtr8g070520, Medtr8g070780, Medtr8g071300, Medtr8g072590, Medtr8g073545, Medtr8g073720, Medtr8g073875, Medtr8g073880, Medtr8g074390,
Medtr8g075470, Medtr8g076320, Medtr8g076470, Medtr8g076660, Medtr8g076870, Medtr8g076920, Medtr8g077430, Medtr8g077440, Medtr8g077470, Medtr8g077500, Medtr8g077600, Medtr8g077610, Medtr8g078830, Medtr8g079030, Medtr8g079100, Medtr8g079390, Medtr8g079890, Medtr8g080010, Medtr8g080050, Medtr8g080140, Medtr8g080360, Medtr8g080550, Medtr8g083230, Medtr8g083300, Medtr8g085230,
Medtr8g085740, Medtr8g086020, Medtr8g086120, Medtr8g087680, Medtr8g088310, Medtr8g088440, Medtr8g089030, Medtr8g089110, Medtr8g089320, Medtr8g089342, Medtr8g089370, Medtr8g089590, Medtr8g089880, Medtr8g090205, Medtr8g090335, Medtr8g090375, Medtr8g091250, Medtr8g091590, Medtr8g091995, Medtr8g092000, Medtr8g092390, Medtr8g092630, Medtr8g093450, Medtr8g093460, Medtr8g093860,
Medtr8g093950, Medtr8g094000, Medtr8g094635, Medtr8g095013, Medtr8g095280, Medtr8g095600, Medtr8g096550, Medtr8g096660, Medtr8g096740, Medtr8g096840, Medtr8g097210, Medtr8g097340, Medtr8g098260, Medtr8g098410, Medtr8g098445, Medtr8g098485, Medtr8g098830, Medtr8g098975, Medtr8g099005, Medtr8g099065, Medtr8g099325, Medtr8g099465, Medtr8g099615, Medtr8g099650, Medtr8g099690,
Medtr8g100000, Medtr8g100005, Medtr8g100020, Medtr8g101390, Medtr8g101540, Medtr8g101870, Medtr8g101940, Medtr8g102100, Medtr8g102140, Medtr8g102530, Medtr8g103530, Medtr8g103730, Medtr8g104110, Medtr8g104170, Medtr8g104250, Medtr8g104410, Medtr8g104770, Medtr8g105010, Medtr8g105060, Medtr8g106140, Medtr8g106190, Medtr8g106630, Medtr8g106980, Medtr8g107160, Medtr8g107310,
Medtr8g432370, Medtr8g432390, Medtr8g432400, Medtr8g432630, Medtr8g433020, Medtr8g442260, Medtr8g445160, Medtr8g445730, Medtr8g446700, Medtr8g463800, Medtr8g465170, Medtr8g465250, Medtr8g465860, Medtr8g466030, Medtr8g466670, Medtr8g467050, Medtr8g468220, Medtr8g468810, Medtr8g468820, Medtr8g468960, Medtr8g468980, Medtr8g469020, Medtr8g469160, Medtr8g469230, Medtr8g469360,
Medtr8g479260, Medtr8g487700
